Organism: Penicillium antarcticum. Proteins placed by automatic annotation (unreviewed entries).

Member: tetrahydrofolate synthase (EC 6.3.2.17). Genes: PENANT_c020G04182 (A0A1V6Q1V0), PENANT_c007G05477 (A0A1V6QC20)
  (6S)-5,6,7,8-tetrahydrofolyl-(gamma-L-Glu)(n) + L-glutamate + ATP = (6S)-5,6,7,8-tetrahydrofolyl-(gamma-L-Glu)(n+1) + ADP + phosphate + H(+) [RHEA:10580]
Member: dihydrofolate synthase (EC 6.3.2.12). Genes: PENANT_c010G05001 (A0A1V6Q893)
  7,8-dihydropteroate + L-glutamate + ATP = 7,8-dihydrofolate + ADP + phosphate + H(+) [RHEA:23584]

Pathway: tetrahydrofolylpolyglutamate biosynthesis (cofactor biosynthesis) in Penicillium antarcticum.
